Galactose metabolism - Desulfobulbus oligotrophicus
KEGG pathway dog00052
Organism: Desulfobulbus oligotrophicus (Prokaryotes > Bacteria > Thermodesulfobacteriota > Desulfobulbus)
Projected from a reference pathway through KEGG orthologs, so not all of it need apply to this organism.
Class: Metabolism > Carbohydrate metabolism

Galactose degradation, Leloir pathway, galactose => alpha-D-glucose-1P (module M00632, partly present):
(1) D-Galactose => alpha-D-Galactose. Reaction R10619. No gene is listed for this step.
(2) alpha-D-Galactose => alpha-D-Galactose 1-phosphate. Reaction R01092. No gene is listed for this step.
(3) alpha-D-Galactose 1-phosphate + UDP-glucose <=> UDP-alpha-D-galactose + D-Glucose 1-phosphate. UDP-glucose + alpha-D-Galactose 1-phosphate <=> D-Glucose 1-phosphate + UDP-alpha-D-galactose (R00955, EC 2.7.7.12). Catalysed by UDPglucose--hexose-1-phosphate uridylyltransferase: galT (HP555_08675).
(4) UDP-alpha-D-galactose <=> UDP-glucose. UDP-glucose <=> UDP-alpha-D-galactose (R00291, EC 5.1.3.2). Catalysed by UDP-glucose 4-epimerase: galE (HP555_05820), HP555_11735.

Further reactions:
- D-Tagatose 6-phosphate <=> D-Tagatose 1,6-bisphosphate. D-Tagatose 6-phosphate + ATP <=> D-Tagatose 1,6-bisphosphate + ADP (R03236, EC 2.7.1.11). Catalysed by ATP-dependent phosphofructokinase / diphosphate-dependent phosphofructokinase: HP555_00665.
- alpha-D-Glucose <=> alpha-D-Glucose 6-phosphate. ATP + alpha-D-Glucose <=> ADP + alpha-D-Glucose 6-phosphate (R01786, EC 2.7.1.2). Catalysed by glucokinase: HP555_01045.
- D-Glucose 1-phosphate <=> UDP-glucose. UTP + D-Glucose 1-phosphate <=> Diphosphate + UDP-glucose (R00289, EC 2.7.7.9). Catalysed by UTP--glucose-1-phosphate uridylyltransferase: galU (HP555_10635).
